Organism: Durio zibethinus
Source: MapMan bin assignment (PLAZA 5.0)

Ubiquitin conjugating component Pex4 (1):
Duzib168G0597

Ubiquitin ligase component Pex12 (1):
Duzib106G1539

Membrane anchor component Pex22 (3):
Duzib052G0734 Duzib132G0769 Duzib248G1135

MapMan bin: Protein translocation > peroxisome > importomer translocation system > receptor monoubiquitination system
Identifier: 23.4.1.3
Parent bin: Protein translocation > peroxisome > importomer translocation system
Child terms with annotated genes: Protein translocation > peroxisome > importomer translocation system > receptor monoubiquitination system > ubiquitin conjugating component Pex4 (1); Protein translocation > peroxisome > importomer translocation system > receptor monoubiquitination system > ubiquitin ligase component Pex12 (1); Protein translocation > peroxisome > importomer translocation system > receptor monoubiquitination system > membrane anchor component Pex22 (3)
